Organism: Setaria italica
Source: PlantRegMap
Method: promoter motif matches that lie in conserved elements or pass the FunTFBS conservation filter

Targets with a functional binding site (FunTFBS) (22):
Seita.5G130500, Seita.1G041000, Seita.1G136600, Seita.3G282600, Seita.5G323300, Seita.7G244600, Seita.6G196800, Seita.6G196900, Seita.2G262600, Seita.8G088600, Seita.7G026300, Seita.6G245000, Seita.1G214400, Seita.3G050500, Seita.3G194700, Seita.6G219300, Seita.4G037500, Seita.9G576400, Seita.9G518400, Seita.5G089300, Seita.9G024800, Seita.5G038200

Targets with a motif in a conserved element (49):
Seita.1G359700, Seita.9G210200, Seita.J010700, Seita.2G088400, Seita.9G308200, Seita.1G037500, Seita.9G432400, Seita.1G313700, Seita.4G109000, Seita.9G210300, Seita.2G325800, Seita.9G432500, Seita.J014300, Seita.8G105900, Seita.9G556300, Seita.1G285900, Seita.1G224800, Seita.5G067500, Seita.7G201100, Seita.1G012900, Seita.2G187800, Seita.J014500, Seita.4G017100, Seita.5G023600, Seita.9G553500,
Seita.9G320100, Seita.4G133000, Seita.7G158100, Seita.3G206900, Seita.3G041700, Seita.4G084500, Seita.7G232800, Seita.7G095100, Seita.2G415100, Seita.J010800, Seita.5G319900, Seita.2G378000, Seita.2G050900, Seita.5G365400, Seita.3G381800, Seita.9G069100, Seita.1G217900, Seita.3G130400, Seita.7G317100, Seita.4G180800, Seita.3G273000, Seita.5G440400, Seita.5G144900, Seita.3G129600

Regulon: Seita.5G377100 targets
